Prephenate biosynthesis in Ruminiclostridium papyrosolvens DSM 2782

Class: Metabolic intermediate biosynthesis. Proteins placed by automatic annotation (unreviewed entries).

Sub-pathway: prephenate from chorismate
Step 1 of 1: chorismate mutase (EC 5.4.99.5). Genes: Cpap_3170 (F1TA04)
  chorismate = prephenate [RHEA:13897]
